# RNA processing > spliceosome-mediated pre-mRNA splicing > U2-type major spliceosome > U1/U2/U4/U5 snRNP-associated Sm accessory RNP complex > component *(Sm-G)

Organism: Solanum tuberosum
Source: MapMan bin assignment (Mercator4 v7, UniTato)

Genes assigned to this bin (3):
- Soltu.DM.05G025830
- Soltu.DM.11G006570
- Sotub05g014660

Identifier: 15.1.1.6.7
Parent bin: RNA processing > spliceosome-mediated pre-mRNA splicing > U2-type major spliceosome > U1/U2/U4/U5 snRNP-associated Sm accessory RNP complex
